L-serine biosynthesis in Tsukamurella tyrosinosolvens

Class: Amino-acid biosynthesis. Proteins placed by automatic annotation (unreviewed entries).

Sub-pathway: L-serine from 3-phospho-D-glycerate
Step 1 of 3: phosphoglycerate dehydrogenase (EC 1.1.1.95); 2-oxoglutarate reductase (EC 1.1.1.399). Genes: SAMN04489793_4111 (A0A1H4YBW0)
  (2R)-3-phosphoglycerate + NAD(+) = 3-phosphooxypyruvate + NADH + H(+) [RHEA:12641]
  (R)-2-hydroxyglutarate + NAD(+) = 2-oxoglutarate + NADH + H(+) [RHEA:49612]
Step 2 of 3: phosphoserine transaminase (EC 2.6.1.52). Genes: serC (SAMN04489793_1124, A0A1H4NCD7)
  O-phospho-L-serine + 2-oxoglutarate = 3-phosphooxypyruvate + L-glutamate [RHEA:14329]
  4-(phosphooxy)-L-threonine + 2-oxoglutarate = (R)-3-hydroxy-2-oxo-4-phosphooxybutanoate + L-glutamate [RHEA:16573]
Step 3 of 3: phosphoserine phosphatase (EC 3.1.3.3). Genes: SAMN04489793_4215 (A0A1H4YM57)
  O-phospho-L-serine + H2O = L-serine + phosphate [RHEA:21208]
  O-phospho-D-serine + H2O = D-serine + phosphate [RHEA:24873]
